Tetrahydrofolate interconversion in Denitromonas halophila

Class: One-carbon metabolism. Proteins placed by automatic annotation (unreviewed entries).

Member: glycine hydroxymethyltransferase (EC 2.1.2.1). Genes: glyA (FHP91_10840, A0A557QVY1), glyA (FHP91_00265, A0A557R3E7)
  (6R)-5,10-methylene-5,6,7,8-tetrahydrofolate + glycine + H2O = (6S)-5,6,7,8-tetrahydrofolate + L-serine [RHEA:15481]
Member: methylenetetrahydrofolate reductase (NADH) (EC 1.5.1.54); methylenetetrahydrofolate reductase [NAD(P)H] (EC 1.5.1.20). Genes: metF (FHP91_20870, A0A557QCG3)
  (6S)-5-methyl-5,6,7,8-tetrahydrofolate + NAD(+) = (6R)-5,10-methylene-5,6,7,8-tetrahydrofolate + NADH + H(+) [RHEA:19821]
Member: methylenetetrahydrofolate dehydrogenase (NADP(+)) (EC 1.5.1.5); methenyltetrahydrofolate cyclohydrolase (EC 3.5.4.9). Genes: folD (FHP91_20545, A0A557QDF8)
  (6R)-5,10-methylene-5,6,7,8-tetrahydrofolate + NADP(+) = (6R)-5,10-methenyltetrahydrofolate + NADPH [RHEA:22812]
  (6R)-5,10-methenyltetrahydrofolate + H2O = (6R)-10-formyltetrahydrofolate + H(+) [RHEA:23700]
